Methane metabolism in Aliivibrio sp.
Subsystem of Aliivibrio_sp__A17_bc61__testmultiplegenomes_RAST_fbamodel_SEED_model (TheMEMOLab/SalmonMicrobialGenomeAtlas_SMGA), a genome-scale metabolic model of Aliivibrio sp.. It holds 6 reactions and 8 genes.
The model file names no subsystems; reactions are grouped by the subsystem or pathway that their identifiers have in BiGG, VMH, KEGG or MetaCyc, so a group may be only a fragment of its pathway.

1. ATP:D-fructose-6-phosphate 1-phosphotransferase, EC 2.7.1.11
   ATP + D-fructose-6-phosphate -> ADP + H+ + D-fructose-1,6-bisphosphate  (cytosol_0)
   Genes: Aliivibrio_sp._A17_bc61__testmultiplegenomes.RAST.CDS.2097

2. D-Fructose-1,6-bisphosphate 1-phosphohydrolase, EC 3.1.3.11
   H2O + D-fructose-1,6-bisphosphate -> Phosphate + D-fructose-6-phosphate  (cytosol_0)
   Genes: Aliivibrio_sp._A17_bc61__testmultiplegenomes.RAST.CDS.2589 or Aliivibrio_sp._A17_bc61__testmultiplegenomes.RAST.CDS.2537

3. D fructose 1 6 bisphosphate D glyceraldehyde 3 phosphate lyase glycerone phosphate forming, EC 4.1.2.13
   D-fructose-1,6-bisphosphate <-> Glycerone-phosphate + Glyceraldehyde3-phosphate  (cytosol_0)
   Genes: Aliivibrio_sp._A17_bc61__testmultiplegenomes.RAST.CDS.50

4. S-(hydroxymethyl)glutathione dehydrogenase, EC 1.-.-.-, 1.1.1.284
   NAD + S-(Hydroxymethyl)glutathione <-> NADH + H+ + S-Formylglutathione  (cytosol_0)
   Genes: Aliivibrio_sp._A17_bc61__testmultiplegenomes.RAST.CDS.272 or Aliivibrio_sp._A17_bc61__testmultiplegenomes.RAST.CDS.276

5. S-Formylglutathione hydrolase, EC 3.1.2.12
   H2O + S-Formylglutathione <-> GSH + Formate + H+  (cytosol_0)
   Genes: Aliivibrio_sp._A17_bc61__testmultiplegenomes.RAST.CDS.271

6. S-(hydroxymethyl)glutathione synthase, EC 4.4.1.22
   GSH + Formaldehyde <-> S-(Hydroxymethyl)glutathione  (cytosol_0)
   Genes: Aliivibrio_sp._A17_bc61__testmultiplegenomes.RAST.CDS.2816

Genes: Aliivibrio_sp._A17_bc61__testmultiplegenomes.RAST.CDS.2097, Aliivibrio_sp._A17_bc61__testmultiplegenomes.RAST.CDS.2589, Aliivibrio_sp._A17_bc61__testmultiplegenomes.RAST.CDS.2537, Aliivibrio_sp._A17_bc61__testmultiplegenomes.RAST.CDS.50, Aliivibrio_sp._A17_bc61__testmultiplegenomes.RAST.CDS.272, Aliivibrio_sp._A17_bc61__testmultiplegenomes.RAST.CDS.276, Aliivibrio_sp._A17_bc61__testmultiplegenomes.RAST.CDS.2816, Aliivibrio_sp._A17_bc61__testmultiplegenomes.RAST.CDS.271